L-methionine biosynthesis via de novo pathway in Hymenobacter psychrotolerans DSM 18569

Class: Amino-acid biosynthesis. Proteins placed by automatic annotation (unreviewed entries).

Sub-pathway: L-homoserine from L-aspartate
Step 1 of 3: aspartate kinase (EC 2.7.2.4). Genes: SAMN02746009_01027 (A0A1M6SZ88), SAMN02746009_01777 (A0A1M6W866)
  L-aspartate + ATP = 4-phospho-L-aspartate + ADP [RHEA:23776]
Step 2 of 3: aspartate-semialdehyde dehydrogenase (EC 1.2.1.11). Genes: asd (SAMN02746009_04124, A0A1M7GWY7)
  L-aspartate 4-semialdehyde + phosphate + NADP(+) = 4-phospho-L-aspartate + NADPH + H(+) [RHEA:24284]
Step 3 of 3: homoserine dehydrogenase (EC 1.1.1.3). Genes: SAMN02746009_01593 (A0A1M6VG32)
  L-homoserine + NADP(+) = L-aspartate 4-semialdehyde + NADPH + H(+) [RHEA:15761]

Sub-pathway: L-methionine from L-homocysteine (MetH route)
Step 1 of 1: methionine synthase (EC 2.1.1.13). Genes: SAMN02746009_03167 (A0A1M7CI02)
  (6S)-5-methyl-5,6,7,8-tetrahydrofolate + L-homocysteine = (6S)-5,6,7,8-tetrahydrofolate + L-methionine [RHEA:11172]

Sub-pathway: O-acetyl-L-homoserine from L-homoserine
Step 1 of 1: homoserine O-acetyltransferase (EC 2.3.1.31). Genes: metXA (SAMN02746009_00009, A0A1M6NTD3)
  L-homoserine + acetyl-CoA = O-acetyl-L-homoserine + CoA [RHEA:13701]
